# Tryptophan metabolism - Svornostia abyssi
KEGG pathway pbaj00380
Organism: Svornostia abyssi (Prokaryotes > Bacteria > Actinomycetota > Svornostia)
Genes are placed on KEGG's reference pathway by orthology. The organism may not use every step.
Class: Metabolism > Amino acid metabolism

## Reactions
3-Hydroxyanthranilate => Cinnavalininate. 2 3-Hydroxyanthranilate + 4 Oxygen <=> Cinnavalininate + 2 Superoxide + 2 Hydrogen peroxide + 2 H+ (R02670, EC 1.11.1.21). Catalysed by catalase-peroxidase: katG (LRS13_10405).
Indole-3-acetaldehyde => Indole-3-acetate. Indole-3-acetaldehyde + NAD+ + H2O <=> Indole-3-acetate + NADH + H+ (R02678, EC 1.2.1.3). Catalysed by aldehyde dehydrogenase (NAD+): LRS13_14500.
(Indol-3-yl)acetamide => Indole-3-acetate. (Indol-3-yl)acetamide + H2O <=> Indole-3-acetate + Ammonia (R03096, EC 3.5.1.4). Catalysed by amidase: LRS13_02125, LRS13_02970, LRS13_12515, LRS13_18870.
3-Hydroxykynurenamine => 4,8-Dihydroxyquinoline. 3-Hydroxykynurenamine + Oxygen <=> 4,8-Dihydroxyquinoline + Ammonia + Hydrogen peroxide (R04907, EC 1.4.3.4). Catalysed by monoamine oxidase: LRS13_15485.
2-Oxoadipate => Glutaryl-CoA. 2-Oxoadipate + CoA + NAD+ <=> Glutaryl-CoA + CO2 + NADH + H+ (R01933, EC 1.2.1.-). Catalysed by dihydrolipoyl dehydrogenase: lpdA (LRS13_05150).
Crotonoyl-CoA => (S)-3-Hydroxybutanoyl-CoA. (S)-3-Hydroxybutanoyl-CoA <=> Crotonoyl-CoA + H2O (R03026, EC 4.2.1.17). Catalysed by enoyl-CoA hydratase: LRS13_24330; 3-hydroxyacyl-CoA dehydrogenase / enoyl-CoA hydratase / 3-hydroxybutyryl-CoA epimerase: LRS13_00380, LRS13_03310.
(S)-3-Hydroxybutanoyl-CoA => Acetoacetyl-CoA. (S)-3-Hydroxybutanoyl-CoA + NAD+ <=> Acetoacetyl-CoA + NADH + H+ (R01975, EC 1.1.1.35). Catalysed by 3-hydroxyacyl-CoA dehydrogenase / enoyl-CoA hydratase / 3-hydroxybutyryl-CoA epimerase: LRS13_00380, LRS13_03310.
Acetoacetyl-CoA => Acetyl-CoA. 2 Acetyl-CoA <=> CoA + Acetoacetyl-CoA (R00238, EC 2.3.1.9). Catalysed by acetyl-CoA C-acetyltransferase: LRS13_00385, LRS13_00480, LRS13_03305, LRS13_11250, LRS13_11750, LRS13_17920, LRS13_24490.
5-Hydroxykynurenamine => 4,6-Dihydroxyquinoline. 5-Hydroxykynurenamine + H2O + Oxygen <=> 4,6-Dihydroxyquinoline + Ammonia + Hydrogen peroxide + H2O (R04908, EC 1.4.3.4). Catalysed by monoamine oxidase: LRS13_15485.
Serotonin => 5-Hydroxyindoleacetaldehyde. Serotonin + H2O + Oxygen <=> 5-Hydroxyindoleacetaldehyde + Ammonia + Hydrogen peroxide (R02908, EC 1.4.3.4). Catalysed by monoamine oxidase: LRS13_15485.
5-Hydroxyindoleacetaldehyde => 5-Hydroxyindoleacetate. 5-Hydroxyindoleacetaldehyde + NAD+ + H2O <=> 5-Hydroxyindoleacetate + H+ + NADH (R04903, EC 1.2.1.3). Catalysed by aldehyde dehydrogenase (NAD+): LRS13_14500.
Tryptamine => Indole-3-acetaldehyde. Tryptamine + H2O + Oxygen <=> Indole-3-acetaldehyde + Ammonia + Hydrogen peroxide (R02173, EC 1.4.3.4). Catalysed by monoamine oxidase: LRS13_15485.
